# Lipoic acid metabolism - Sulfodiicoccus acidiphilus
KEGG pathway sacd00785
Organism: Sulfodiicoccus acidiphilus (Prokaryotes > Archaea > Thermoproteota > Sulfodiicoccus)
Genes are placed on KEGG's reference pathway by orthology. The organism may not use every step.
Class: Metabolism > Metabolism of cofactors and vitamins

Glycine cleavage system (module M00621, complete in this genome)
(1) Glycine + Lipoylprotein <=> [Protein]-S8-aminomethyldihydrolipoyllysine + CO2 (R03425, EC 1.4.4.2). Catalysed by glycine cleavage system P protein (glycine dehydrogenase) subunit 1: HS1genome_1111; glycine cleavage system P protein (glycine dehydrogenase) subunit 2: HS1genome_1112.
(2) [Protein]-S8-aminomethyldihydrolipoyllysine + Tetrahydrofolate <=> Dihydrolipoylprotein + 5,10-Methylenetetrahydrofolate + Ammonia (R04125, EC 2.1.2.10). Catalysed by glycine cleavage system T protein (aminomethyltransferase): HS1genome_1110.
(3) Dihydrolipoylprotein <=> Lipoylprotein. Dihydrolipoylprotein + NAD+ <=> Lipoylprotein + NADH + H+ (R03815, EC 1.8.1.4). Catalysed by dihydrolipoyl dehydrogenase: HS1genome_0094, HS1genome_0101, HS1genome_0621.
(4) From the substrate of step 2: Glycine + Tetrahydrofolate => Ammonia + 5,10-Methylenetetrahydrofolate. Glycine + Tetrahydrofolate + NAD+ <=> 5,10-Methylenetetrahydrofolate + Ammonia + CO2 + NADH + H+ (R01221, EC 1.4.1.27). Catalysed by glycine cleavage system P protein (glycine dehydrogenase) subunit 1: HS1genome_1111; glycine cleavage system P protein (glycine dehydrogenase) subunit 2: HS1genome_1112; dihydrolipoyl dehydrogenase: HS1genome_0094, HS1genome_0101, HS1genome_0621; glycine cleavage system T protein (aminomethyltransferase): HS1genome_1110; glycine cleavage system H protein: HS1genome_0382, HS1genome_1109.

Lipoic acid biosynthesis, plants and bacteria, octanoyl-ACP => dihydrolipoyl-E2/H (module M00881, partly present)
(1) Octanoyl-[acp] => [Lipoyl-carrier protein E2]-N6-octanoyl-L-lysine. Reaction R12427. No gene is listed for this step.
(2) [Lipoyl-carrier protein E2]-N6-octanoyl-L-lysine => Enzyme N6-(dihydrolipoyl)lysine. [Lipoyl-carrier protein E2]-N6-octanoyl-L-lysine + [Fe-S] cluster scaffold protein carrying a [4Fe-4S]2+ cluster + 2 S-Adenosyl-L-methionine + 2 Reduced [2Fe-2S] ferredoxin + 8 H+ <=> Enzyme N6-(dihydrolipoyl)lysine + [Fe-S] cluster scaffold protein + 2 Hydrogen sulfide + 4 Fe2+ + 2 L-Methionine + 2 5'-Deoxyadenosine + 2 Oxidized [2Fe-2S] ferredoxin (R12423, EC 2.8.1.8). Catalysed by lipoyl synthase: HS1genome_2182.
(3) From the substrate of step 1: Octanoyl-[acp] => [Glycine cleavage system H]-N6-octanoyl-L-lysine. Reaction R12428. No gene is listed for this step.
(4) [Glycine cleavage system H]-N6-octanoyl-L-lysine => Dihydrolipoylprotein. [Glycine cleavage system H]-N6-octanoyl-L-lysine + [Fe-S] cluster scaffold protein carrying a [4Fe-4S]2+ cluster + 2 S-Adenosyl-L-methionine + 2 Reduced [2Fe-2S] ferredoxin + 8 H+ <=> Dihydrolipoylprotein + [Fe-S] cluster scaffold protein + 2 Hydrogen sulfide + 4 Fe2+ + 2 L-Methionine + 2 5'-Deoxyadenosine + 2 Oxidized [2Fe-2S] ferredoxin (R12424, EC 2.8.1.8). Catalysed by lipoyl synthase: HS1genome_2182.

Further reactions
  Enzyme N6-(dihydrolipoyl)lysine <=> Enzyme N6-(lipoyl)lysine. Enzyme N6-(dihydrolipoyl)lysine + NAD+ <=> Enzyme N6-(lipoyl)lysine + NADH + H+ (R07618, EC 1.8.1.4). Catalysed by dihydrolipoyl dehydrogenase: HS1genome_0094, HS1genome_0101, HS1genome_0621.
  (R)-Lipoate => Lipoyl-AMP. ATP + (R)-Lipoate <=> Diphosphate + Lipoyl-AMP (R07770, EC 6.3.1.20). Catalysed by lipoate---protein ligase: HS1genome_0383, HS1genome_2183, HS1genome_2184.
  Octanoic acid => [Lipoyl-carrier protein E2]-N6-octanoyl-L-lysine. ATP + Octanoic acid + Lipoyl-carrier protein E2 <=> [Lipoyl-carrier protein E2]-N6-octanoyl-L-lysine + AMP + Diphosphate (R12429, EC 6.3.1.20). Catalysed by lipoate---protein ligase: HS1genome_0383, HS1genome_2183, HS1genome_2184.
  (R)-Lipoate => Lipoylprotein. ATP + (R)-Lipoate + Glycine cleavage system H <=> Lipoylprotein + AMP + Diphosphate (R12433, EC 6.3.1.20). Catalysed by lipoate---protein ligase: HS1genome_0383, HS1genome_2183, HS1genome_2184.
  Dihydrolipoate => Dihydrolipoyl-AMP. ATP + Dihydrolipoate <=> Dihydrolipoyl-AMP + Diphosphate (R12434). Catalysed by lipoate---protein ligase: HS1genome_0383, HS1genome_2183, HS1genome_2184.
  (R)-Lipoate => Enzyme N6-(lipoyl)lysine. ATP + (R)-Lipoate + Lipoyl-carrier protein E2 <=> Enzyme N6-(lipoyl)lysine + AMP + Diphosphate (R12449, EC 6.3.1.20). Catalysed by lipoate---protein ligase: HS1genome_0383, HS1genome_2183, HS1genome_2184.

Modules complete in this genome
  Glycine cleavage system (M00621)
  Pyruvate oxidation, pyruvate => acetyl-CoA (M00307)
